# RNA processing > organelle machinery > RNA modification > C-to-U RNA editing > PPR-type RNA editing factor activities > RNA editing factor (OTP86)

Organism: Lolium perenne
Source: MapMan bin assignment (PLAZA 5.0)

Genes assigned to this bin (1):
- V3.Lp_chr2_0G15602

Identifier: 16.11.3.3.4.51
Parent bin: RNA processing > organelle machinery > RNA modification > C-to-U RNA editing > PPR-type RNA editing factor activities
